Path2Models BMID000000140574: Amino sugar and nucleotide sugar metabolism
Organism: Acidovorax sp. (strain JS42)
29 reactions and 34 genes.
The model assigns no subsystems; reactions are grouped by the KEGG pathway of their KEGG reaction, so a group may be only a fragment of its pathway. Arrows are two-way because the pipeline did not curate directions.

1. D-mannose 6-phosphate 1,6-phosphomutase (MNXR4351_i), EC 5.4.2.8
   alpha-D-mannose 1-phosphate(2-) <-> D-mannopyranose 6-phosphate(2-)  (intracellular)
   Genes: Ajs_2021 or MetaCyc_GHWE_2046_MONOMER
   KEGG R01818

2. D-mannose-6-phosphate aldose-ketose-isomerase (MNXR35641_i), EC 5.3.1.8
   beta-D-fructofuranose 6-phosphate(2-) <-> D-mannopyranose 6-phosphate(2-)  (intracellular)
   KEGG R00772, R01819

3. UDP-glucose 4-epimerase (MNXR55998_i), EC 5.1.3.2
   UDP-D-glucose(2-) <-> UDP-alpha-D-galactose  (intracellular)
   Genes: Ajs_0774 or MetaCyc_GHWE_776_MONOMER
   KEGG R00291

4. UDP-glucuronate 4-epimerase (MNXR5459_i), EC 5.1.3.6
   UDP-alpha-D-galacturonate <-> UDP-alpha-D-glucuronate(3-)  (intracellular)
   Genes: Ajs_0409
   KEGG R01385

5. UDP-glucose:NAD+ 6-oxidoreductase (MNXR24865_i), EC 1.1.1.22
   H2O + UDP-D-glucose(2-) + 2 NAD(+) <-> 3 H(+) + 2 NADH(2-) + UDP-alpha-D-glucuronate(3-)  (intracellular)
   Genes: Ajs_0408 or MetaCyc_GHWE_3056_MONOMER or MetaCyc_GHWE_410_MONOMER
   KEGG R00286

6. UDP-N-acetylmuramate:NADP+ oxidoreductase (MNXR56251_i), EC 1.1.1.158
   H(+) + NADH(2-) + UDP-N-acetyl-3-O-(1-carboxylatovinyl)-alpha-D-glucosamine <-> UDP-N-acetyl-alpha-D-muramate + NAD(+)  (intracellular)
   Genes: Ajs_2749
   KEGG R03191

7. R06894 (MNXR60312_i), EC 1.1.1.-
   H2O + 2 NAD(+) + UDP-N-acetyl-alpha-D-galactosamine <-> 2 H(+) + H(+) + 2 NADH(2-) + UDP-N-2-acetamido-2-deoxy-alpha-D-glucuronate  (intracellular)
   Genes: Ajs_3014
   KEGG R06894

8. UDP-N-acetyl-2-amino-2-deoxy-alpha-D-glucuronate:NAD+ 3-oxidoreductase (MNXR61390_i), EC 1.1.1.-, 1.1.1.335
   H(+) + NADH(2-) + UDP-2-acetamido-2-deoxy-alpha-D-ribo-hex-3-uluronate <-> UDP-N-2-acetamido-2-deoxy-alpha-D-glucuronate + NAD(+)  (intracellular)
   Genes: Ajs_3015
   KEGG R10140

9. CDP-4-dehydro-3,6-dideoxy-D-glucose:NAD+ 3-oxydoreductase (MNXR15326_i), EC 1.17.1.1
   H(+) + NADH(2-) + CDP-4-dehydro-6-deoxy-D-glucose(2-) <-> CDP-4-dehydro-3,6-dideoxy-D-glucose(2-) + H2O + NAD(+)  (intracellular)
   Genes: Ajs_2987
   KEGG R03391

10. CDP-4-dehydro-3,6-dideoxy-D-glucose:NADP+ 3-oxydoreductase (MNXR15327_i), EC 1.17.1.1
   H(+) + CDP-4-dehydro-6-deoxy-D-glucose(2-) + NADPH <-> CDP-4-dehydro-3,6-dideoxy-D-glucose(2-) + H2O + NADP(+)  (intracellular)
   Genes: Ajs_2987
   KEGG R03392

11. UDP-N-acetylmuramate:NADP+ oxidoreductase (MNXR55988_i), EC 1.1.1.158
   H(+) + UDP-N-acetyl-3-O-(1-carboxylatovinyl)-alpha-D-glucosamine + NADPH <-> NADP(+) + UDP-N-acetyl-alpha-D-muramate  (intracellular)
   Genes: Ajs_2749 or MetaCyc_GHWE_2789_MONOMER
   KEGG R03192

12. GDP-D-mannose:NAD+ 6-oxidoreductase (MNXR6837_i), EC 1.1.1.132
   H2O + 2 NAD(+) + GDP-alpha-D-mannose <-> 3 H(+) + 2 NADH(2-) + GDP-D-mannuronate  (intracellular)
   Genes: MetaCyc_GHWE_3056_MONOMER
   KEGG R00880

13. Phosphoenolpyruvate:UDP-N-acetyl-D-glucosamine 1-carboxyvinyl-transferase (MNXR55980_i), EC 2.5.1.7
   UDP-N-acetyl-alpha-D-glucosamine(2-) + phosphoenolpyruvate <-> UDP-N-acetyl-3-O-(1-carboxylatovinyl)-alpha-D-glucosamine + phosphate  (intracellular)
   Genes: Ajs_0352 or Ajs_0758 or MetaCyc_GHWE_353_MONOMER or MetaCyc_GHWE_760_MONOMER
   KEGG R00660

14. chitobiose N-acetylglucosaminohydrolase (MNXR5635_i), EC 3.2.1.52
   N,N'-diacetylchitobiose + H2O <-> 2 N-acetyl-D-glucosamine  (intracellular)
   Genes: Ajs_3261 or MetaCyc_GHWE_3304_MONOMER
   KEGG R00022, R06141

15. acetyl-CoA:UDP-2-acetamido-3-amino-2,3-dideoxy-alpha-D-glucuronate 3-N-acetyltransferase (MNXR57324_i), EC 2.3.1.201, 2.3.1.-
   H(+) + CoA + UDP-2,3-diacetamido-2,3-dideoxy-alpha-D-glucuronate <-> acetyl-CoA(4-) + UDP-2-acetamido-3-amino-2,3-dideoxy-alpha-D-glucuronate  (intracellular)
   Genes: Ajs_3016
   KEGG R10100

16. UDP-2-acetamido-3-amino-2,3-dideoxy-alpha-D-glucuronate:2-oxoglutarate aminotransferase (MNXR61391_i), EC 2.6.1.-, 2.6.1.98
   2-oxoglutarate + UDP-2-acetamido-3-amino-2,3-dideoxy-alpha-D-glucuronate <-> UDP-2-acetamido-2-deoxy-alpha-D-ribo-hex-3-uluronate + L-glutamate  (intracellular)
   Genes: Ajs_3018
   KEGG R10141

17. L-glutamine:D-fructose-6-phosphate isomerase (deaminating) (MNXR37162_i), EC 2.6.1.16
   L-glutamine zwitterion + beta-D-fructofuranose 6-phosphate(2-) <-> 2-ammonio-2-deoxy-D-glucopyranose 6-phosphate(1-) + L-glutamate  (intracellular)
   Genes: Ajs_0641 or Ajs_2262 or MetaCyc_GHWE_643_MONOMER
   KEGG R00768

18. D-Glucosamine 1-phosphate 1,6-phosphomutase (MNXR4183_i), EC 5.4.2.10, 5.4.2.2
   alpha-D-glucosamine 1-phosphate(1-) <-> 2-ammonio-2-deoxy-D-glucopyranose 6-phosphate(1-)  (intracellular)
   Genes: Ajs_2381 or MetaCyc_GHWE_2411_MONOMER
   KEGG R02060

19. D-glucosamine-6-phosphate aminohydrolase (ketol isomerizing) (MNXR37125_i), EC 3.5.99.6
   H2O + 2-ammonio-2-deoxy-D-glucopyranose 6-phosphate(1-) <-> NH4(+) + beta-D-fructofuranose 6-phosphate(2-)  (intracellular)
   Genes: Ajs_2262 or Ajs_0641
   KEGG R00765

20. alpha-D-Glucose 6-phosphate ketol-isomerase (MNXR35757_i), EC 5.3.1.9
   beta-D-fructofuranose 6-phosphate(2-) <-> alpha-D-glucose 6-phosphate(2-)  (intracellular)
   Genes: Ajs_0697 or MetaCyc_GHWE_699_MONOMER
   KEGG R02740

21. ATP:alpha-D-glucose 6-phosphotransferase (MNXR14890_i), EC 2.7.1.1, 2.7.1.2
   H(+) + alpha-D-glucose 6-phosphate(2-) + ADP <-> ATP + alpha-D-glucose  (intracellular)
   Genes: Ajs_0500
   KEGG R01786

22. Polyphosphate:D-glucose 6-phosphotransferase (MNXR14977_i), EC 2.7.1.63
   an oligophosphate + alpha-D-glucose <-> an oligophosphate + alpha-D-glucose 6-phosphate(2-)  (intracellular)
   Genes: Ajs_0500
   KEGG R02189

23. alpha-D-Glucose 1-phosphate 1,6-phosphomutase (MNXR34277_i), EC 5.4.2.10, 5.4.2.2, 5.4.2.5, 5.4.2.6, 5.4.2.8
   alpha-D-glucose 6-phosphate(2-) <-> alpha-D-glucose 1-phosphate(2-)  (intracellular)
   KEGG R00959

24. UTP:alpha-D-glucose-1-phosphate uridylyltransferase (MNXR37123_i), EC 2.7.7.9
   H(+) + diphosphate(3-) + UDP-D-glucose(2-) <-> H(+) + UTP (3-) + alpha-D-glucose 1-phosphate(2-)  (intracellular)
   Genes: Ajs_2897 or MetaCyc_GHWE_2939_MONOMER
   KEGG R00289

25. UTP:N-acetyl-alpha-D-glucosamine-1-phosphate uridylyltransferase (MNXR5200_i), EC 2.7.7.23
   H(+) + diphosphate(3-) + UDP-N-acetyl-alpha-D-glucosamine(2-) <-> H(+) + UTP (3-) + N-acetyl-alpha-D-glucosamine 1-phosphate(2-)  (intracellular)
   Genes: Ajs_0636 or MetaCyc_GHWE_638_MONOMER
   KEGG R00416

26. Acetyl-CoA:D-glucosamine-1-phosphate N-acetyltransferase (MNXR2417_i), EC 2.3.1.157
   H(+) + CoA + N-acetyl-alpha-D-glucosamine 1-phosphate(2-) <-> acetyl-CoA(4-) + alpha-D-glucosamine 1-phosphate(1-)  (intracellular)
   Genes: Ajs_0636 or MetaCyc_GHWE_638_MONOMER
   KEGG R05332

27. GTP:alpha-D-mannose-1-phosphate guanylyltransferase (MNXR3412_i), EC 2.7.7.13
   H(+) + GTP + alpha-D-mannose 1-phosphate(2-) <-> diphosphate(3-) + GDP-alpha-D-mannose  (intracellular)
   KEGG R00885

28. N-acetylmuramate 6-phosphate hydro-lyase (N-acetyl-D-glucosamine 6-phosphate forming) (MNXR393_i), EC 4.2.1.126
   (R)-lactate + N-acetyl-D-glucosamine 6-phosphate <-> N-acetyl-beta-muramate 6-phosphate + H2O  (intracellular)
   KEGG R08555

29. UDP-N-acetyl-D-glucosamine 2-epimerase (MNXR55976_i), EC 5.1.3.14
   UDP-N-acetyl-alpha-D-glucosamine(2-) <-> UDP-N-acetyl-alpha-D-mannosamine  (intracellular)
   Genes: MetaCyc_GHWE_3074_MONOMER
   KEGG R00420

Genes: Ajs_0697, MetaCyc_GHWE_699_MONOMER, Ajs_0500, Ajs_2897, MetaCyc_GHWE_2939_MONOMER, Ajs_0408, MetaCyc_GHWE_3056_MONOMER, MetaCyc_GHWE_410_MONOMER, Ajs_2021, MetaCyc_GHWE_2046_MONOMER, Ajs_0774, MetaCyc_GHWE_776_MONOMER, Ajs_0641, Ajs_2262, MetaCyc_GHWE_643_MONOMER, Ajs_0409, Ajs_0636, MetaCyc_GHWE_638_MONOMER, Ajs_2381, MetaCyc_GHWE_2411_MONOMER, Ajs_0352, Ajs_0758, MetaCyc_GHWE_353_MONOMER, MetaCyc_GHWE_760_MONOMER, Ajs_2749, MetaCyc_GHWE_2789_MONOMER, Ajs_3261, MetaCyc_GHWE_3304_MONOMER, Ajs_3014, Ajs_2987, Ajs_3015, Ajs_3018, Ajs_3016, MetaCyc_GHWE_3074_MONOMER